MapMan bin: RNA processing > messenger ribonucleoprotein particle (mRNP) > mRNP export > TREX/THO mRNP trafficking complex > ALY/Tho4 mRNA-binding adaptor component
Species: Chondrus crispus
Database: MapMan bin assignment (Mercator4 X4, Ensembl Plants 39)
Identifier: 16.9.1.1.2
Parent bin: RNA processing > messenger ribonucleoprotein particle (mRNP) > mRNP export > TREX/THO mRNP trafficking complex

Genes assigned to this bin (1):
- CHC_T00010137001 (similar to Aly, THO complex subunit, putative)
